A KEGG organism pathway
Organism: Pan paniscus (bonobo) (Eukaryotes > Animals > Mammals > Primates)
Projected from a reference pathway through KEGG orthologs, so not all of it need apply to this organism.

[Interactions and regulation (reference wiring, genes placed by orthology)]
* PRL activates PRLR.
* PRLR activates JAK2.
* JAK2 activates SHC1 group (SHC1, SHC2, SHC3, SHC4).
* SHC1 group activates SRC and GRB2.
* SRC activates PIK3CD group (PIK3CD, PIK3CB, PIK3CA, PIK3R2, PIK3R3, PIK3R1).
* PIK3CD group activates Phosphatidylinositol-3,4,5-trisphosphate.
* Phosphatidylinositol-3,4,5-trisphosphate activates AKT3/AKT1/AKT2.
* AKT3/AKT1/AKT2 inhibits FOXO3 by phosphorylation.
* FOXO3 induces expression of GALT.
* GRB2 activates SOS1/SOS2.
* SOS1/SOS2 activates HRAS/KRAS/NRAS.
* HRAS/KRAS/NRAS activates RAF1 and MAPK8/MAPK10/MAPK9.
* MAPK8/MAPK10/MAPK9 activates MAPK11 group (MAPK11, MAPK12, MAPK13, MAPK14).
* MAPK11 group activates MAPK3/MAPK1.
* MAPK3/MAPK1 indirectly activates FOS.
* FOS induces expression of CCND1.
* RAF1 activates MAP2K1/MAP2K2/100988437 [MAP2K2] by phosphorylation.
* RAF1 activates PIK3CD group.
* RAF1 activates Phosphatidylinositol-3,4,5-trisphosphate.
* AKT3/AKT1/AKT2 inhibits GSK3B by phosphorylation.
* GSK3B inhibits CCND1 by phosphorylation.
* MAP2K1/MAP2K2/100988437 [MAP2K2] activates MAPK3/MAPK1 by phosphorylation.
* JAK2 activates STAT1 group (STAT1, STAT3, STAT5A, 100989105 [STAT5B]).
* STAT1 group induces expression of CCND1, CISH, TNFSF11, ELF5, CSN2, LHCGR, ESR1/ESR2, IRF1, TH, PRLR, SLC2A2, GCK, CCND2 and INS.
* CISH inhibits PRLR.
* SOCS1 group (SOCS1, SOCS2, SOCS3, SOCS4, SOCS5, SOCS7, SOCS6) inhibits JAK2 and STAT1 group.
* TNFSF11 activates TNFRSF11A.
* TNFRSF11A indirectly activates NFKB1/RELA.
* NFKB1/RELA induces expression of CCND1.
* CGA/LHB activates LHCGR.
* LHCGR indirectly activates CYP17A1.

[Genes]
* TH (100967895): tyrosine 3-monooxygenase isoform X2 [K00501; EC 1.14.16.2]
* CYP17A1 (100989182): steroid 17-alpha-hydroxylase/17,20 lyase [K00512; EC 1.14.14.19, 1.14.14.32]
* PIK3CD (100989732): phosphatidylinositol 4,5-bisphosphate 3-kinase catalytic subunit delta isoform isoform X1 [K00922; EC 2.7.1.153]
* PIK3CB (100990108): phosphatidylinositol 4,5-bisphosphate 3-kinase catalytic subunit beta isoform isoform X1 [K00922; EC 2.7.1.153]
* PIK3CA (100990828): phosphatidylinositol 4,5-bisphosphate 3-kinase catalytic subunit alpha isoform [K00922; EC 2.7.1.153]
* GALT (130540458): UDPglucose--hexose-1-phosphate uridylyltransferase [K00965; EC 2.7.7.12]
* NFKB1 (100979341): nuclear factor NF-kappa-B p105 subunit isoform X1 [K02580]
* PIK3R2 (100969981): phosphatidylinositol 3-kinase regulatory subunit beta [K02649]
* PIK3R3 (100986080): phosphatidylinositol 3-kinase regulatory subunit gamma isoform X2 [K02649]
* PIK3R1 (100994315): phosphatidylinositol 3-kinase regulatory subunit alpha isoform X1 [K02649]
* HRAS (100993386): GTPase HRas isoform X1 [K02833]
* GSK3B (100972306): glycogen synthase kinase-3 beta isoform X2 [K03083; EC 2.7.11.26]
* SOS1 (100972953): son of sevenless homolog 1 isoform X1 [K03099]
* SOS2 (100980038): LOW QUALITY PROTEIN: son of sevenless homolog 2 [K03099]
* LHCGR (100989161): lutropin-choriogonadotropic hormone receptor [K04248]
* GRB2 (100993451): growth factor receptor-bound protein 2 [K04364]
* RAF1 (100972902): RAF proto-oncogene serine/threonine-protein kinase isoform X1 [K04366; EC 2.7.11.1]
* MAP2K1 (100988422): dual specificity mitogen-activated protein kinase kinase 1 [K04368; EC 2.7.12.2]
* MAP2K2 (100977025): dual specificity mitogen-activated protein kinase kinase 2 isoform X3 [K04369; EC 2.7.12.2]
* 100988437: dual specificity mitogen-activated protein kinase kinase 2-like [K04369; EC 2.7.12.2]
* MAPK3 (100979542): mitogen-activated protein kinase 3 isoform X1 [K04371; EC 2.7.11.24]
* MAPK1 (100995567): mitogen-activated protein kinase 1 [K04371; EC 2.7.11.24]
* FOS (100987957): protein c-Fos [K04379]
* MAPK8 (100982480): mitogen-activated protein kinase 8 isoform X1 [K04440; EC 2.7.11.24]
* MAPK10 (100984173): mitogen-activated protein kinase 10 isoform X5 [K04440; EC 2.7.11.24]
* MAPK9 (100990080): mitogen-activated protein kinase 9 isoform X1 [K04440; EC 2.7.11.24]
* MAPK11 (100980937): mitogen-activated protein kinase 11 isoform X1 [K04441; EC 2.7.11.24]
* MAPK12 (100981268): mitogen-activated protein kinase 12 isoform X1 [K04441; EC 2.7.11.24]
* MAPK13 (100982544): mitogen-activated protein kinase 13 isoform X4 [K04441; EC 2.7.11.24]
* MAPK14 (100983649): mitogen-activated protein kinase 14 isoform X4 [K04441; EC 2.7.11.24]
* JAK2 (100979742): tyrosine-protein kinase JAK2 isoform X1 [K04447; EC 2.7.10.2]
* AKT3 (100969217): RAC-gamma serine/threonine-protein kinase isoform X3 [K04456; EC 2.7.11.1]
* AKT1 (100969444): RAC-alpha serine/threonine-protein kinase [K04456; EC 2.7.11.1]
* AKT2 (100991804): RAC-beta serine/threonine-protein kinase isoform X1 [K04456; EC 2.7.11.1]
* CCND1 (100995605): G1/S-specific cyclin-D1 isoform X2 [K04503]
* INS (100969387): insulin [K04526]
* STAT3 (100987766): signal transducer and activator of transcription 3 isoform X7 [K04692]
* SOCS1 (117976196): suppressor of cytokine signaling 1 [K04694]
* SOCS2 (100989242): suppressor of cytokine signaling 2 isoform X2 [K04695]
* SOCS3 (100978589): suppressor of cytokine signaling 3 [K04696]
* SOCS4 (100989690): suppressor of cytokine signaling 4 [K04697]
* SOCS5 (100978293): suppressor of cytokine signaling 5 [K04698]
* SOCS7 (100979897): suppressor of cytokine signaling 7 isoform X1 [K04699]
* SOCS6 (100993667): suppressor of cytokine signaling 6 [K04699]
* CISH (100969527): cytokine-inducible SH2-containing protein isoform X2 [K04701]
* RELA (100988429): transcription factor p65 isoform X1 [K04735]
* PRLR (100982237): prolactin receptor isoform X2 [K05081]
* TNFRSF11A (100991913): tumor necrosis factor receptor superfamily member 11A isoform X1 [K05147]
* PRL (100970831): prolactin isoform X1 [K05439]
* TNFSF11 (100994539): tumor necrosis factor ligand superfamily member 11 [K05473]
* SRC (100986423): proto-oncogene tyrosine-protein kinase Src isoform X1 [K05704; EC 2.7.10.2]
* SHC1 (100993361): SHC-transforming protein 1 isoform X9 [K06279]
* SLC2A2 (100983878): solute carrier family 2, facilitated glucose transporter member 2 isoform X2 [K07593]
* KRAS (100990801): GTPase KRas isoform X1 [K07827]
* NRAS (100970465): GTPase NRas isoform X2 [K07828]
* LHB (100996205): lutropin subunit beta isoform X1 [K08521]
* CGA (100987945): glycoprotein hormones alpha chain isoform X2 [K08522]
* ESR1 (100980011): estrogen receptor [K08550]
* ESR2 (100988122): estrogen receptor beta isoform X1 [K08551]
* FOXO3 (100976373): forkhead box protein O3 [K09408]
* IRF1 (100990921): interferon regulatory factor 1 [K09444]
* CCND2 (100990850): G1/S-specific cyclin-D2 [K10151]
* STAT1 (100971620): signal transducer and activator of transcription 1-alpha/beta isoform X2 [K11220]
* STAT5A (100988550): signal transducer and activator of transcription 5A isoform X1 [K11223]
* 100989105: signal transducer and activator of transcription 5B isoform X1 [K11224]
* GCK (100979621): hexokinase-4 isoform X1 [K12407; EC 2.7.1.2]
* ELF5 (100993457): ETS-related transcription factor Elf-5 isoform X1 [K17101]
* CSN2 (100972091): beta-casein isoform X1 [K17107]
* SHC2 (100974798): SHC-transforming protein 2 isoform X1 [K17447]
* SHC3 (100972624): SHC-transforming protein 3 isoform X2 [K17448]
* SHC4 (100991042): SHC-transforming protein 4 isoform X1 [K17449]

Name of this pathway: Prolactin signaling pathway - Pan paniscus (bonobo)
KEGG pathway pps04917
Class: Organismal Systems > Endocrine system
